1,6-anhydro-N-acetylmuramate degradation in Nostoc minutum NIES-26

Class: Amino-sugar metabolism. Proteins placed by automatic annotation (unreviewed entries).

Member: anhydro-N-acetylmuramic acid kinase (EC 2.7.1.170). Genes: anmK (A6770_25250, A0A367QWE9)
  1,6-anhydro-N-acetyl-beta-muramate + ATP + H2O = N-acetyl-D-muramate 6-phosphate + ADP + H(+) [RHEA:24952]
